A KEGG organism pathway
Organism: Coxiella mudrowiae (Prokaryotes > Bacteria > other Gammaproteobacteria > Coxiella)
Projected from a reference pathway through KEGG orthologs, so not all of it need apply to this organism.

## Reaction sequence 1 (genes listed for only part of it)
1) L-Aspartate => 4-Phospho-L-aspartate. ATP + L-Aspartate <=> ADP + 4-Phospho-L-aspartate (R00480, EC 2.7.2.4). Catalysed by aspartate kinase: lysC (CleRT_10050).
2) 4-Phospho-L-aspartate => L-Aspartate 4-semialdehyde. L-Aspartate 4-semialdehyde + Orthophosphate + NADP+ <=> 4-Phospho-L-aspartate + NADPH + H+ (R02291, EC 1.2.1.11). Catalysed by aspartate-semialdehyde dehydrogenase: asd (CleRT_10380).
3) L-Aspartate 4-semialdehyde => (2S,4S)-4-Hydroxy-2,3,4,5-tetrahydrodipicolinate. L-Aspartate 4-semialdehyde + Pyruvate <=> (2S,4S)-4-Hydroxy-2,3,4,5-tetrahydrodipicolinate + H2O (R10147, EC 4.3.3.7). Catalysed by 4-hydroxy-tetrahydrodipicolinate synthase: dapA (CleRT_08190).
4) (2S,4S)-4-Hydroxy-2,3,4,5-tetrahydrodipicolinate => 2,3,4,5-Tetrahydrodipicolinate. 2,3,4,5-Tetrahydrodipicolinate + NAD+ + H2O <=> (2S,4S)-4-Hydroxy-2,3,4,5-tetrahydrodipicolinate + NADH + H+ (R04198, EC 1.17.1.8). Catalysed by 4-hydroxy-tetrahydrodipicolinate reductase: dapB (CleRT_02090). Alternatively: 2,3,4,5-Tetrahydrodipicolinate + NADP+ + H2O <=> (2S,4S)-4-Hydroxy-2,3,4,5-tetrahydrodipicolinate + NADPH + H+ (R04199, EC 1.17.1.8). Catalysed by 4-hydroxy-tetrahydrodipicolinate reductase: dapB.
5) 2,3,4,5-Tetrahydrodipicolinate => N-Succinyl-2-L-amino-6-oxoheptanedioate. Succinyl-CoA + 2,3,4,5-Tetrahydrodipicolinate + H2O <=> CoA + N-Succinyl-2-L-amino-6-oxoheptanedioate (R04365, EC 2.3.1.117). Catalysed by 2,3,4,5-tetrahydropyridine-2,6-dicarboxylate N-succinyltransferase: dapD (CleRT_04560), dapD (CleRT_06000).
6) N-Succinyl-2-L-amino-6-oxoheptanedioate <=> N-Succinyl-LL-2,6-diaminoheptanedioate. Reaction R04475. No gene is listed for this step.
7) N-Succinyl-LL-2,6-diaminoheptanedioate => LL-2,6-Diaminoheptanedioate. N-Succinyl-LL-2,6-diaminoheptanedioate + H2O <=> Succinate + LL-2,6-Diaminoheptanedioate (R02734, EC 3.5.1.18). Catalysed by succinyl-diaminopimelate desuccinylase: dapE (CleRT_04550), dapE (CleRT_05990).
8) LL-2,6-Diaminoheptanedioate <=> meso-2,6-Diaminoheptanedioate (R02735, EC 5.1.1.7). Catalysed by diaminopimelate epimerase: dapF (CleRT_15090).
9) meso-2,6-Diaminoheptanedioate => L-Lysine. Reaction R00451. No gene is listed for this step.

## Further reactions
  meso-2,6-Diaminoheptanedioate => UDP-N-acetylmuramoyl-L-alanyl-gamma-D-glutamyl-meso-2,6-diaminopimelate. ATP + UDP-N-acetylmuramoyl-L-alanyl-D-glutamate + meso-2,6-Diaminoheptanedioate <=> ADP + Orthophosphate + UDP-N-acetylmuramoyl-L-alanyl-gamma-D-glutamyl-meso-2,6-diaminopimelate (R02788, EC 6.3.2.13). Catalysed by UDP-N-acetylmuramoyl-L-alanyl-D-glutamate--2,6-diaminopimelate ligase: murE (CleRT_14340).
  UDP-N-acetylmuramoyl-L-alanyl-gamma-D-glutamyl-meso-2,6-diaminopimelate => UDP-N-acetylmuramoyl-L-alanyl-D-glutamyl-6-carboxy-L-lysyl-D-alanyl-D-alanine. ATP + UDP-N-acetylmuramoyl-L-alanyl-gamma-D-glutamyl-meso-2,6-diaminopimelate + D-Alanyl-D-alanine <=> ADP + Orthophosphate + UDP-N-acetylmuramoyl-L-alanyl-D-glutamyl-6-carboxy-L-lysyl-D-alanyl-D-alanine (R04617, EC 6.3.2.10). Catalysed by UDP-N-acetylmuramoyl-tripeptide--D-alanyl-D-alanine ligase: murF (CleRT_14330).

Name of this pathway: Lysine biosynthesis - Coxiella mudrowiae
KEGG pathway cey00300
Class: Metabolism > Amino acid metabolism
